UDP-N-acetyl-alpha-D-glucosamine biosynthesis in Corynebacterium genitalium ATCC 33030

Class: Nucleotide-sugar biosynthesis. Proteins placed by automatic annotation (unreviewed entries).

Sub-pathway: UDP-N-acetyl-alpha-D-glucosamine from N-acetyl-alpha-D-glucosamine 1-phosphate
Step 1 of 1: UDP-N-acetylglucosamine diphosphorylase (EC 2.7.7.23); glucosamine-1-phosphate N-acetyltransferase (EC 2.3.1.157). Genes: glmU (HMPREF0291_12044, D7WE32)
  N-acetyl-alpha-D-glucosamine 1-phosphate + UTP + H(+) = UDP-N-acetyl-alpha-D-glucosamine + diphosphate [RHEA:13509]
  alpha-D-glucosamine 1-phosphate + acetyl-CoA = N-acetyl-alpha-D-glucosamine 1-phosphate + CoA + H(+) [RHEA:13725]
